# Protein modification > cysteine disulfide formation > apoplast

Organism: Brassica napus
Source: MapMan bin assignment (PLAZA 5.0)

Protein modification > cysteine disulfide formation > apoplast > atypical quiescin sulfhydryl oxidase (QSOX) (7):
- A02p31850
- A06p11040
- A09p61640
- C02p49290
- C05p13170
- C07p31700
- C08p45220

Identifier: 18.12.4
Parent bin: Protein modification > cysteine disulfide formation
Child terms with annotated genes: Protein modification > cysteine disulfide formation > apoplast > atypical quiescin sulfhydryl oxidase (QSOX) (7)
